Amino acid metabolism > biosynthesis > glutamate family > histidine > histidinol dehydrogenase
Zea mays, MapMan bin assignment (PLAZA 5.0)

Identifier: 4.1.1.2.9
Parent bin: Amino acid metabolism > biosynthesis > glutamate family > histidine

Genes assigned to this bin (1):
- LOC100284964 (uncharacterized LOC100284964)
